IMP biosynthesis via de novo pathway in Xylanimonas cellulosilytica DSM 15894

Class: Purine metabolism. Proteins placed by automatic annotation (unreviewed entries).

Sub-pathway: IMP from 5-formamido-1-(5-phospho-D-ribosyl)imidazole-4-carboxamide
Step 1 of 1: IMP cyclohydrolase (EC 3.5.4.10); phosphoribosylaminoimidazolecarboxamide formyltransferase (EC 2.1.2.3). Genes: purH (Xcel_0738, D1BXG7)
  IMP + H2O = 5-formamido-1-(5-phospho-D-ribosyl)imidazole-4-carboxamide [RHEA:18445]
  (6R)-10-formyltetrahydrofolate + 5-amino-1-(5-phospho-beta-D-ribosyl)imidazole-4-carboxamide = 5-formamido-1-(5-phospho-D-ribosyl)imidazole-4-carboxamide + (6S)-5,6,7,8-tetrahydrofolate [RHEA:22192]

Sub-pathway: N(1)-(5-phospho-D-ribosyl)glycinamide from 5-phospho-alpha-D-ribose 1-diphosphate
Step 1 of 2: amidophosphoribosyltransferase (EC 2.4.2.14). Genes: purF (Xcel_3089, D1BZW3)
  5-phospho-beta-D-ribosylamine + L-glutamate + diphosphate = 5-phospho-alpha-D-ribose 1-diphosphate + L-glutamine + H2O [RHEA:14905]
Step 2 of 2: phosphoribosylamine--glycine ligase (EC 6.3.4.13). Genes: purD (Xcel_3134, D1C007)
  5-phospho-beta-D-ribosylamine + glycine + ATP = N(1)-(5-phospho-beta-D-ribosyl)glycinamide + ADP + phosphate + H(+) [RHEA:17453]

Sub-pathway: N(2)-formyl-N(1)-(5-phospho-D-ribosyl)glycinamide from N(1)-(5-phospho-D-ribosyl)glycinamide (10-formyl THF route)
Step 1 of 1: phosphoribosylglycinamide formyltransferase 1 (EC 2.1.2.2). Genes: purN (Xcel_0737, D1BXG6)
  N(1)-(5-phospho-beta-D-ribosyl)glycinamide + (6R)-10-formyltetrahydrofolate = N(2)-formyl-N(1)-(5-phospho-beta-D-ribosyl)glycinamide + (6S)-5,6,7,8-tetrahydrofolate + H(+) [RHEA:15053]

Sub-pathway: N(2)-formyl-N(1)-(5-phospho-D-ribosyl)glycinamide from N(1)-(5-phospho-D-ribosyl)glycinamide (formate route)
Step 1 of 1: phosphoribosylglycinamide formyltransferase 2 (EC 6.3.1.21). Genes: purT (Xcel_3144, D1C0E2)
  N(1)-(5-phospho-beta-D-ribosyl)glycinamide + formate + ATP = N(2)-formyl-N(1)-(5-phospho-beta-D-ribosyl)glycinamide + ADP + phosphate + H(+) [RHEA:24829]

Sub-pathway: 5-amino-1-(5-phospho-D-ribosyl)imidazole from N(2)-formyl-N(1)-(5-phospho-D-ribosyl)glycinamide
Step 1 of 2: phosphoribosylformylglycinamidine synthase (EC 6.3.5.3). Genes: purL (Xcel_3107, D1BZY0), purS (Xcel_3127, D1C000)
  N(2)-formyl-N(1)-(5-phospho-beta-D-ribosyl)glycinamide + L-glutamine + ATP + H2O = 2-formamido-N(1)-(5-O-phospho-beta-D-ribosyl)acetamidine + L-glutamate + ADP + phosphate + H(+) [RHEA:17129]
Step 1 of 2: phosphoribosylformylglycinamidine synthase (EC 6.3.5.3); glutaminase (EC 3.5.1.2). Genes: purQ (Xcel_3126, D1BZZ9)
  N(2)-formyl-N(1)-(5-phospho-beta-D-ribosyl)glycinamide + L-glutamine + ATP + H2O = 2-formamido-N(1)-(5-O-phospho-beta-D-ribosyl)acetamidine + L-glutamate + ADP + phosphate + H(+) [RHEA:17129]
  L-glutamine + H2O = L-glutamate + NH4(+) [RHEA:15889]
Step 2 of 2: phosphoribosylformylglycinamidine cyclo-ligase (EC 6.3.3.1). Genes: purM (Xcel_3088, D1BZW2)
  2-formamido-N(1)-(5-O-phospho-beta-D-ribosyl)acetamidine + ATP = 5-amino-1-(5-phospho-beta-D-ribosyl)imidazole + ADP + phosphate + H(+) [RHEA:23032]

Sub-pathway: 5-amino-1-(5-phospho-D-ribosyl)imidazole-4-carboxylate from 5-amino-1-(5-phospho-D-ribosyl)imidazole (N5-CAIR route)
Step 1 of 2: 5-(carboxyamino)imidazole ribonucleotide synthase (EC 6.3.4.18). Genes: purK (Xcel_2597, D1BX43)
  5-amino-1-(5-phospho-beta-D-ribosyl)imidazole + hydrogencarbonate + ATP = 5-carboxyamino-1-(5-phospho-D-ribosyl)imidazole + ADP + phosphate + 2 H(+) [RHEA:19317]
Step 2 of 2: 5-(carboxyamino)imidazole ribonucleotide mutase (EC 5.4.99.18). Genes: purE (Xcel_2596, D1BX42)
  5-carboxyamino-1-(5-phospho-D-ribosyl)imidazole + H(+) = 5-amino-1-(5-phospho-D-ribosyl)imidazole-4-carboxylate [RHEA:13193]

Sub-pathway: 5-amino-1-(5-phospho-D-ribosyl)imidazole-4-carboxamide from 5-amino-1-(5-phospho-D-ribosyl)imidazole-4-carboxylate
Step 1 of 2: phosphoribosylaminoimidazolesuccinocarboxamide synthase (EC 6.3.2.6). Genes: purC (Xcel_3133, D1C006)
  5-amino-1-(5-phospho-D-ribosyl)imidazole-4-carboxylate + L-aspartate + ATP = (2S)-2-[5-amino-1-(5-phospho-beta-D-ribosyl)imidazole-4-carboxamido]succinate + ADP + phosphate + 2 H(+) [RHEA:22628]
Step 2 of 2: adenylosuccinate lyase (EC 4.3.2.2). Genes: Xcel_3228 (D1C0M5)
  (2S)-2-[5-amino-1-(5-phospho-beta-D-ribosyl)imidazole-4-carboxamido]succinate = 5-amino-1-(5-phospho-beta-D-ribosyl)imidazole-4-carboxamide + fumarate [RHEA:23920]
  N(6)-(1,2-dicarboxyethyl)-AMP = fumarate + AMP [RHEA:16853]

Sub-pathway: formate from 10-formyl-5,6,7,8-tetrahydrofolate
Step 1 of 1: formyltetrahydrofolate deformylase (EC 3.5.1.10). Genes: purU (Xcel_0748, D1BXH7)
  (6R)-10-formyltetrahydrofolate + H2O = (6S)-5,6,7,8-tetrahydrofolate + formate + H(+) [RHEA:19833]
